Pathway: Streptomycin biosynthesis - Hyperoodon ampullatus (northern bottlenose whale)
KEGG pathway hamp00521
Organism: Hyperoodon ampullatus (northern bottlenose whale)
Projected from a reference pathway through KEGG orthologs, so not all of it need apply to this organism.
Only part of this genome's gene assignments is listed here.
Class: Metabolism > Biosynthesis of other secondary metabolites

Reactions:
- D-Glucose 1-phosphate <=> D-Glucose 6-phosphate (R08639, EC 5.4.2.2). Catalysed by phosphoglucomutase: PGM1 (307048355).
- D-Glucose 6-phosphate <=> 1D-myo-Inositol 3-phosphate (R07324, EC 5.5.1.4). Catalysed by myo-inositol-1-phosphate synthase: ISYNA1 (307052044).
- 1D-myo-Inositol 3-phosphate => myo-Inositol. 1D-myo-Inositol 3-phosphate + H2O <=> myo-Inositol + Orthophosphate (R01187, EC 3.1.3.25). Catalysed by myo-inositol-1(or 4)-monophosphatase: IMPA2 (307062271), IMPA1 (307065645).
- D-Glucose => D-Glucose 6-phosphate. ATP + D-Glucose <=> ADP + D-Glucose 6-phosphate (R00299, EC 2.7.1.1). Catalysed by hexokinase: HK3 (307051896), HK1 (307058749), HKDC1 (307058764), HK2 (307064279).
